Solute transport > carrier-mediated transport > BART superfamily > BASS family > 2-keto acid transporter (BAT)
Eucalyptus grandis, MapMan bin assignment (PLAZA 5.0)

Identifier: 24.2.5.1.1
Parent bin: Solute transport > carrier-mediated transport > BART superfamily > BASS family

Genes assigned to this bin (6):
LOC104443747, LOC108953821, LOC104436633, LOC104425679, LOC104450062, Eucgr.E00495
